Valine, leucine and isoleucine biosynthesis - Paremcibacter congregatus
KEGG pathway ecog00290
Organism: Paremcibacter congregatus (Prokaryotes > Bacteria > Alphaproteobacteria > Paremcibacter)
Projected from a reference pathway through KEGG orthologs, so not all of it need apply to this organism.
Class: Metabolism > Amino acid metabolism

Valine/isoleucine biosynthesis, pyruvate => valine / 2-oxobutanoate => isoleucine (module M00019, complete in this genome)
Step 1: Pyruvate => (S)-2-Acetolactate. (S)-2-Acetolactate + CO2 <=> 2 Pyruvate (R00226, EC 2.2.1.6). Catalysed by acetolactate synthase I/II/III large subunit: FIV45_01660, FIV45_12500, FIV45_13680, FIV45_15015, FIV45_16065, FIV45_17130; acetolactate synthase I/III small subunit: ilvN (FIV45_01665).
Step 2: (S)-2-Acetolactate <=> 3-Hydroxy-3-methyl-2-oxobutanoic acid (R05071, EC 1.1.1.86). Catalysed by ketol-acid reductoisomerase: ilvC (FIV45_01670).
Step 3: 3-Hydroxy-3-methyl-2-oxobutanoic acid <=> (R)-2,3-Dihydroxy-3-methylbutanoate. (R)-2,3-Dihydroxy-3-methylbutanoate + NADP+ <=> 3-Hydroxy-3-methyl-2-oxobutanoic acid + NADPH + H+ (R04440, EC 1.1.1.86). Catalysed by ketol-acid reductoisomerase: ilvC.
- Alternative to steps 2-3: (S)-2-Acetolactate => (R)-2,3-Dihydroxy-3-methylbutanoate. (R)-2,3-Dihydroxy-3-methylbutanoate + NADP+ <=> (S)-2-Acetolactate + NADPH + H+ (R04439, EC 1.1.1.86). Catalysed by ketol-acid reductoisomerase: ilvC.
Step 4: (R)-2,3-Dihydroxy-3-methylbutanoate => 3-Methyl-2-oxobutanoic acid. (R)-2,3-Dihydroxy-3-methylbutanoate <=> 3-Methyl-2-oxobutanoic acid + H2O (R04441, EC 4.2.1.9). Catalysed by dihydroxy-acid dehydratase: ilvD (FIV45_12905).
Step 5: 3-Methyl-2-oxobutanoic acid => L-Valine. L-Valine + 2-Oxoglutarate <=> 3-Methyl-2-oxobutanoic acid + L-Glutamate (R01214, EC 2.6.1.42). Catalysed by branched-chain amino acid aminotransferase: FIV45_02630, FIV45_07975, FIV45_10210, FIV45_17465.
Step 6: New starting compound: 2-Oxobutanoate => (S)-2-Aceto-2-hydroxybutanoate. Pyruvate + 2-Oxobutanoate <=> (S)-2-Aceto-2-hydroxybutanoate + CO2 (R08648, EC 2.2.1.6). Catalysed by acetolactate synthase I/II/III large subunit: FIV45_01660, FIV45_12500, FIV45_13680, FIV45_15015, FIV45_16065, FIV45_17130; acetolactate synthase I/III small subunit: ilvN.
Step 7: (S)-2-Aceto-2-hydroxybutanoate <=> (R)-3-Hydroxy-3-methyl-2-oxopentanoate (R05069, EC 1.1.1.86). Catalysed by ketol-acid reductoisomerase: ilvC.
Step 8: (R)-3-Hydroxy-3-methyl-2-oxopentanoate <=> (R)-2,3-Dihydroxy-3-methylpentanoate. (R)-2,3-Dihydroxy-3-methylpentanoate + NADP+ <=> (R)-3-Hydroxy-3-methyl-2-oxopentanoate + NADPH + H+ (R05068, EC 1.1.1.86). Catalysed by ketol-acid reductoisomerase: ilvC.
Step 9: (R)-2,3-Dihydroxy-3-methylpentanoate => (S)-3-Methyl-2-oxopentanoic acid. (R)-2,3-Dihydroxy-3-methylpentanoate <=> (S)-3-Methyl-2-oxopentanoic acid + H2O (R05070, EC 4.2.1.9). Catalysed by dihydroxy-acid dehydratase: ilvD.
Step 10: (S)-3-Methyl-2-oxopentanoic acid => L-Isoleucine. L-Isoleucine + 2-Oxoglutarate <=> (S)-3-Methyl-2-oxopentanoic acid + L-Glutamate (R02199, EC 2.6.1.42). Catalysed by branched-chain amino acid aminotransferase: FIV45_02630, FIV45_07975, FIV45_10210, FIV45_17465.

Leucine biosynthesis, 2-oxoisovalerate => 2-oxoisocaproate (module M00432, complete in this genome)
Step 1: 3-Methyl-2-oxobutanoic acid + Acetyl-CoA => alpha-Isopropylmalate. alpha-Isopropylmalate + CoA <=> Acetyl-CoA + 3-Methyl-2-oxobutanoic acid + H2O (R01213, EC 2.3.3.13). Catalysed by 2-isopropylmalate synthase: FIV45_04760.
Step 2: alpha-Isopropylmalate <=> (2R,3S)-3-Isopropylmalate. alpha-Isopropylmalate <=> 2-Isopropylmaleate + H2O (R03968, EC 4.2.1.33). Catalysed by 3-isopropylmalate/(R)-2-methylmalate dehydratase large subunit: leuC (FIV45_00285); 3-isopropylmalate/(R)-2-methylmalate dehydratase small subunit: leuD (FIV45_00290). Then: (2R,3S)-3-Isopropylmalate <=> 2-Isopropylmaleate + H2O (R04001, EC 4.2.1.33). Catalysed by 3-isopropylmalate/(R)-2-methylmalate dehydratase large subunit: leuC; 3-isopropylmalate/(R)-2-methylmalate dehydratase small subunit: leuD.
Step 3: (2R,3S)-3-Isopropylmalate => 4-Methyl-2-oxopentanoate. (2R,3S)-3-Isopropylmalate + NAD+ <=> (2S)-2-Isopropyl-3-oxosuccinate + NADH + H+ (R04426, EC 1.1.1.85). Catalysed by 3-isopropylmalate dehydrogenase: leuB (FIV45_00295). Then: 4-Methyl-2-oxopentanoate + CO2 <=> (2S)-2-Isopropyl-3-oxosuccinate (R01652). Non-enzymatic.

Isoleucine biosynthesis, pyruvate => 2-oxobutanoate (module M00535, partly present)
Step 1: Pyruvate => (R)-2-Methylmalate. Reaction R07399. No gene is listed for this step.
Step 2: (R)-2-Methylmalate => 2-Methylmaleate. (R)-2-Methylmalate <=> 2-Methylmaleate + H2O (R03896, EC 4.2.1.35). Catalysed by 3-isopropylmalate/(R)-2-methylmalate dehydratase large subunit: leuC; 3-isopropylmalate/(R)-2-methylmalate dehydratase small subunit: leuD.
Step 3: 2-Methylmaleate => D-erythro-3-Methylmalate. 2-Methylmaleate + H2O <=> D-erythro-3-Methylmalate (R03898, EC 4.2.1.35). Catalysed by 3-isopropylmalate/(R)-2-methylmalate dehydratase large subunit: leuC; 3-isopropylmalate/(R)-2-methylmalate dehydratase small subunit: leuD.
Step 4: D-erythro-3-Methylmalate => 2-Oxobutanoate. 2-Oxobutanoate + CO2 + NADH + H+ <=> D-erythro-3-Methylmalate + NAD+ (R00994, EC 1.1.1.85). Catalysed by 3-isopropylmalate dehydrogenase: leuB.

Further reactions
- L-Threonine => 2-Oxobutanoate. L-Threonine <=> 2-Oxobutanoate + Ammonia (R00996, EC 4.3.1.19). Catalysed by threonine dehydratase: FIV45_09040, FIV45_12865.
- 3-Methyl-2-oxobutanoic acid => L-Valine. L-Valine + H2O + NAD+ <=> 3-Methyl-2-oxobutanoic acid + Ammonia + NADH + H+ (R01434, EC 1.4.1.9). Catalysed by leucine dehydrogenase: FIV45_08505.
- (S)-3-Methyl-2-oxopentanoic acid => L-Isoleucine. L-Isoleucine + NAD+ + H2O <=> (S)-3-Methyl-2-oxopentanoic acid + Ammonia + NADH + H+ (R02196, EC 1.4.1.9). Catalysed by leucine dehydrogenase: FIV45_08505.
- L-Leucine <=> 4-Methyl-2-oxopentanoate. L-Leucine + H2O + NAD+ <=> 4-Methyl-2-oxopentanoate + Ammonia + NADH + H+ (R01088, EC 1.4.1.9). Catalysed by leucine dehydrogenase: FIV45_08505.
- L-Leucine <=> 4-Methyl-2-oxopentanoate. L-Leucine + 2-Oxoglutarate <=> 4-Methyl-2-oxopentanoate + L-Glutamate (R01090, EC 2.6.1.42). Catalysed by branched-chain amino acid aminotransferase: FIV45_02630, FIV45_07975, FIV45_10210, FIV45_17465.

Compounds on the reference map, across all species
Pyruvate; Acetyl-CoA; 2-Oxobutanoate; L-Leucine; 3-Methyl-2-oxobutanoic acid; L-Valine; L-Threonine; 4-Methyl-2-oxopentanoate; L-Isoleucine; (S)-3-Methyl-2-oxopentanoic acid; 2-Methylmaleate; alpha-Isopropylmalate; (R)-2-Methylmalate; 2-Isopropylmaleate; 3-Hydroxy-3-methyl-2-oxobutanoic acid; (2S)-2-Isopropyl-3-oxosuccinate; (R)-2,3-Dihydroxy-3-methylbutanoate; (2R,3S)-3-Isopropylmalate; (S)-2-Aceto-2-hydroxybutanoate; (R)-2,3-Dihydroxy-3-methylpentanoate; (S)-2-Acetolactate; D-erythro-3-Methylmalate; (R)-3-Hydroxy-3-methyl-2-oxopentanoate

Modules complete in this genome
- Valine/isoleucine biosynthesis, pyruvate => valine / 2-oxobutanoate => isoleucine (M00019)
- Isoleucine biosynthesis, threonine => 2-oxobutanoate => isoleucine (M00570)
- Leucine biosynthesis, 2-oxoisovalerate => 2-oxoisocaproate (M00432)

Related pathways
- Glycine, serine and threonine metabolism; Valine, leucine and isoleucine degradation; Pyruvate metabolism
